# Homologous recombination - Granulicella mallensis
KEGG pathway gma03440
Organism: Granulicella mallensis (Prokaryotes > Bacteria > Acidobacteriota > Granulicella)
Projected from a reference pathway through KEGG orthologs, so not all of it need apply to this organism.
Class: Genetic Information Processing > Replication and repair

Genes
  AciX8_2603: single-stranded-DNA-specific exonuclease RecJ [K07462; EC 3.1.-.-]
  AciX8_3809: single-strand binding protein [K03111]
  AciX8_1897: DNA repair protein RecO [K03584]
  AciX8_1420: recombination protein RecR [K06187]
  AciX8_2070: Protein recA [K03553]
  AciX8_3168: RecA domain protein [K03553]
  AciX8_4904: Holliday junction ATP-dependent DNA helicase ruvA [K03550]
  AciX8_0457: Holliday junction ATP-dependent DNA helicase ruvB [K03551; EC 5.6.2.4]
  AciX8_2734: crossover junction endodeoxyribonuclease RuvC [K01159; EC 3.1.21.10]
  AciX8_3958: ATP-dependent DNA helicase RecG [K03655; EC 5.6.2.4]
  AciX8_2429: DNA polymerase III, alpha subunit [K02337; EC 2.7.7.7]
  AciX8_0003: DNA polymerase III, beta subunit [K02338; EC 2.7.7.7]
  AciX8_1422: DNA polymerase III, subunits gamma and tau [K02343; EC 2.7.7.7]
  AciX8_3902: DNA polymerase III, delta subunit [K02340; EC 2.7.7.7]
  AciX8_2415: DNA polymerase III, delta prime subunit [K02341; EC 2.7.7.7]
  AciX8_3895: primosomal protein N' [K04066; EC 5.6.2.4]
